A KEGG organism pathway
Organism: Bradyrhizobium betae (Prokaryotes > Bacteria > Alphaproteobacteria > Bradyrhizobium)
Derived from the reference map by orthology, which does not show that the pathway is active here.

[Reaction sequence 1]
(1) alpha-D-Glucose => alpha-D-Glucose 6-phosphate. ATP + alpha-D-Glucose <=> ADP + alpha-D-Glucose 6-phosphate (R01786, EC 2.7.1.2). Catalysed by glucokinase: glk (F8237_32590).
(2) alpha-D-Glucose 6-phosphate <=> D-Fructose 6-phosphate (R13199, EC 5.3.1.9). Catalysed by transaldolase / glucose-6-phosphate isomerase: F8237_22955.
(3) D-Fructose 6-phosphate => D-Fructose 1,6-bisphosphate. ATP + D-Fructose 6-phosphate <=> ADP + D-Fructose 1,6-bisphosphate (R00756, EC 2.7.1.11). Catalysed by ATP-dependent phosphofructokinase / diphosphate-dependent phosphofructokinase: F8237_05790.
(4) D-Fructose 1,6-bisphosphate <=> Glycerone phosphate + D-Glyceraldehyde 3-phosphate (R01068, EC 4.1.2.13). Catalysed by fructose-bisphosphate aldolase, class I: F8237_20365; fructose-bisphosphate aldolase, class II: F8237_06910, F8237_20375.
(5) Glycerone phosphate <=> D-Glyceraldehyde 3-phosphate. D-Glyceraldehyde 3-phosphate <=> Glycerone phosphate (R01015, EC 5.3.1.1). Catalysed by triosephosphate isomerase (TIM): F8237_31615.
(6) D-Glyceraldehyde 3-phosphate <=> 3-Phospho-D-glyceroyl phosphate. D-Glyceraldehyde 3-phosphate + Orthophosphate + NAD+ <=> 3-Phospho-D-glyceroyl phosphate + NADH + H+ (R01061, EC 1.2.1.12). Catalysed by glyceraldehyde 3-phosphate dehydrogenase (phosphorylating): gap (F8237_20385).
(7) 3-Phospho-D-glyceroyl phosphate <=> 3-Phospho-D-glycerate. ATP + 3-Phospho-D-glycerate <=> ADP + 3-Phospho-D-glyceroyl phosphate (R01512, EC 2.7.2.3). Catalysed by phosphoglycerate kinase: F8237_20380.
(8) 3-Phospho-D-glycerate <=> 2-Phospho-D-glycerate. 2-Phospho-D-glycerate <=> 3-Phospho-D-glycerate (R01518, EC 5.4.2.11). Catalysed by 2,3-bisphosphoglycerate-dependent phosphoglycerate mutase: F8237_15195, F8237_35590.
(9) 2-Phospho-D-glycerate <=> Phosphoenolpyruvate. 2-Phospho-D-glycerate <=> Phosphoenolpyruvate + H2O (R00658, EC 4.2.1.11). Catalysed by enolase 1/2/3: F8237_31710.
(10) Phosphoenolpyruvate => Pyruvate. ATP + Pyruvate <=> ADP + Phosphoenolpyruvate (R00200, EC 2.7.1.40). Catalysed by pyruvate kinase: pyk (F8237_20805).

[Reaction sequence 2]
(1) Oxaloacetate => Phosphoenolpyruvate. ATP + Oxaloacetate <=> ADP + Phosphoenolpyruvate + CO2 (R00341, EC 4.1.1.49). Catalysed by phosphoenolpyruvate carboxykinase (ATP): F8237_18740.
(2) Phosphoenolpyruvate <=> 2-Phospho-D-glycerate. Reaction R00658 (F8237_31710), as in step 9 of reaction sequence 1.
(3) 2-Phospho-D-glycerate <=> 3-Phospho-D-glycerate. Reaction R01518 (F8237_15195, F8237_35590), as in step 8 of reaction sequence 1.
(4) 3-Phospho-D-glycerate <=> 3-Phospho-D-glyceroyl phosphate. Reaction R01512 (F8237_20380), as in step 7 of reaction sequence 1.
(5) 3-Phospho-D-glyceroyl phosphate <=> D-Glyceraldehyde 3-phosphate. Reaction R01061 (gap), as in step 6 of reaction sequence 1.
(6) D-Glyceraldehyde 3-phosphate <=> Glycerone phosphate. Reaction R01015 (F8237_31615), as in step 5 of reaction sequence 1.
(7) Glycerone phosphate + D-Glyceraldehyde 3-phosphate <=> D-Fructose 1,6-bisphosphate. Reaction R01068 (F8237_20365, F8237_06910, F8237_20375), as in step 4 of reaction sequence 1.
(8) D-Fructose 1,6-bisphosphate => D-Fructose 6-phosphate. D-Fructose 1,6-bisphosphate + H2O <=> D-Fructose 6-phosphate + Orthophosphate (R00762, EC 3.1.3.11). Catalysed by fructose-1,6-bisphosphatase I: F8237_06925; fructose-1,6-bisphosphatase II / sedoheptulose-1,7-bisphosphatase: glpX (F8237_34220).

[Reaction sequence 3]
(1) Pyruvate + Thiamin diphosphate => 2-(alpha-Hydroxyethyl)thiamine diphosphate. Pyruvate + Thiamin diphosphate <=> 2-(alpha-Hydroxyethyl)thiamine diphosphate + CO2 (R00014, EC 1.2.4.1). Catalysed by pyruvate dehydrogenase E1 component subunit alpha: pdhA (F8237_31735); pyruvate dehydrogenase E1 component subunit beta: F8237_31740; pyruvate dehydrogenase E1 component: F8237_05910.
(2) 2-(alpha-Hydroxyethyl)thiamine diphosphate + Enzyme N6-(lipoyl)lysine <=> [Dihydrolipoyllysine-residue acetyltransferase] S-acetyldihydrolipoyllysine + Thiamin diphosphate (R03270, EC 1.2.4.1). Catalysed by pyruvate dehydrogenase E1 component subunit alpha: pdhA; pyruvate dehydrogenase E1 component subunit beta: F8237_31740; pyruvate dehydrogenase E1 component: F8237_05910.
(3) [Dihydrolipoyllysine-residue acetyltransferase] S-acetyldihydrolipoyllysine <=> Acetyl-CoA + Enzyme N6-(dihydrolipoyl)lysine. Acetyl-CoA + Enzyme N6-(dihydrolipoyl)lysine <=> CoA + [Dihydrolipoyllysine-residue acetyltransferase] S-acetyldihydrolipoyllysine (R02569, EC 2.3.1.12). Catalysed by pyruvate dehydrogenase E2 component (dihydrolipoyllysine-residue acetyltransferase): F8237_31755.
  Alternative to steps 1-3: Pyruvate => Acetyl-CoA. Pyruvate + CoA + NAD+ <=> Acetyl-CoA + CO2 + NADH + H+ (R00209, EC 1.2.1.104). Catalysed by pyruvate dehydrogenase E1 component subunit alpha: pdhA; pyruvate dehydrogenase E1 component subunit beta: F8237_31740; pyruvate dehydrogenase E1 component: F8237_05910; dihydrolipoyl dehydrogenase: F8237_16345, lpdA (F8237_31760); pyruvate dehydrogenase E2 component (dihydrolipoyllysine-residue acetyltransferase): F8237_31755. Alternatively: 2 Reduced ferredoxin + Acetyl-CoA + CO2 + 2 H+ <=> 2 Oxidized ferredoxin + Pyruvate + CoA (R01196, EC 1.2.7.11). Catalysed by 2-oxoglutarate/2-oxoacid ferredoxin oxidoreductase subunit alpha: F8237_23015; 2-oxoglutarate/2-oxoacid ferredoxin oxidoreductase subunit beta: F8237_23010.
(4) Enzyme N6-(dihydrolipoyl)lysine <=> Enzyme N6-(lipoyl)lysine. Enzyme N6-(dihydrolipoyl)lysine + NAD+ <=> Enzyme N6-(lipoyl)lysine + NADH + H+ (R07618, EC 1.8.1.4). Catalysed by dihydrolipoyl dehydrogenase: F8237_16345, lpdA.

[Further reactions]
  alpha-D-Glucose <=> beta-D-Glucose (R01602, EC 5.1.3.3). Catalysed by aldose 1-epimerase: F8237_04020.
  beta-D-Glucose => beta-D-Glucose 6-phosphate. ATP + beta-D-Glucose <=> ADP + beta-D-Glucose 6-phosphate (R01600, EC 2.7.1.2). Catalysed by glucokinase: glk.
  alpha-D-Glucose 6-phosphate <=> beta-D-Glucose 6-phosphate (R02739, EC 5.3.1.9). Catalysed by transaldolase / glucose-6-phosphate isomerase: F8237_22955.
  alpha-D-Glucose 6-phosphate <=> beta-D-Fructose 6-phosphate (R02740, EC 5.3.1.9). Catalysed by transaldolase / glucose-6-phosphate isomerase: F8237_22955.
  D-Fructose 6-phosphate <=> D-Fructose 1,6-bisphosphate. Diphosphate + D-Fructose 6-phosphate <=> Orthophosphate + D-Fructose 1,6-bisphosphate (R00764, EC 2.7.1.90). Catalysed by ATP-dependent phosphofructokinase / diphosphate-dependent phosphofructokinase: F8237_05790.
  Pyruvate <=> Phosphoenolpyruvate. ATP + Pyruvate + H2O <=> AMP + Phosphoenolpyruvate + Orthophosphate (R00199, EC 2.7.9.2). Catalysed by pyruvate, water dikinase: ppsA (F8237_33300).
  Pyruvate <=> Phosphoenolpyruvate. ATP + Pyruvate + Orthophosphate <=> AMP + Phosphoenolpyruvate + Diphosphate (R00206, EC 2.7.9.1). Catalysed by pyruvate, orthophosphate dikinase: F8237_07180, F8237_07305.
  Acetate => Acetyl-CoA. ATP + Acetate + CoA <=> AMP + Diphosphate + Acetyl-CoA (R00235, EC 6.2.1.1). Catalysed by acetyl-CoA synthetase: F8237_02065, F8237_09485, acs (F8237_15735).
  Acetaldehyde <=> Acetate. Acetaldehyde + NAD+ + H2O <=> Acetate + NADH + H+ (R00710, EC 1.2.1.3). Catalysed by aldehyde dehydrogenase (NAD+): F8237_03385, F8237_05905, F8237_10680, F8237_17795; alcohol / (R,R)-butanediol / aldehyde dehydrogenase: F8237_26800.
  Ethanol <=> Acetaldehyde. Ethanol + NAD+ <=> Acetaldehyde + NADH + H+ (R00754, EC 1.1.1.1). Catalysed by S-(hydroxymethyl)glutathione dehydrogenase / alcohol dehydrogenase: F8237_19340, F8237_25280; alcohol dehydrogenase, propanol-preferring: F8237_01130, F8237_06075, F8237_26105, adhP (F8237_28030); alcohol / (R,R)-butanediol / aldehyde dehydrogenase: F8237_26800.
  D-Glucose 1-phosphate => alpha-D-Glucose. D-Glucose 1-phosphate + H2O <=> alpha-D-Glucose + Orthophosphate (R00947, EC 3.1.3.10). Catalysed by glucose-1-phosphatase: F8237_31575.
  D-Glucose 1-phosphate <=> alpha-D-Glucose 6-phosphate (R00959, EC 5.4.2.2). Catalysed by phosphoglucomutase: F8237_07975; phosphomannomutase / phosphoglucomutase: F8237_12595.
  Ethanol <=> Acetaldehyde. Ethanol + 2 Ferricytochrome c <=> 2 Ferrocytochrome c + Acetaldehyde + 2 H+ (R05198, EC 1.1.2.8). Catalysed by alcohol dehydrogenase (cytochrome c): F8237_25250.

Name of this pathway: Glycolysis / Gluconeogenesis - Bradyrhizobium betae
KEGG pathway bbet00010
Class: Metabolism > Carbohydrate metabolism

[Modules complete in this genome]
  Glycolysis, core module involving three-carbon compounds (M00002)
  Gluconeogenesis, oxaloacetate => fructose-6P (M00003)
  Glycolysis (Embden-Meyerhof pathway), glucose => pyruvate (M00001)
  Pyruvate oxidation, pyruvate => acetyl-CoA (M00307)
